Glycolysis / Gluconeogenesis in Mitsuaria sp. H24L5A
Subsystem of Mitsuaria_sp__H24L5A_SEED_model (LuisSoares/MMinte), a genome-scale metabolic model of Mitsuaria sp. H24L5A. It holds 19 reactions and 27 genes.
The model file names no subsystems; reactions are grouped by the subsystem or pathway that their identifiers have in BiGG, VMH, KEGG or MetaCyc, so a group may be only a fragment of its pathway.

- NAD + L-Lactate <=> NADH + Pyruvate + H+ in the cytosol_0. (S)-Lactate:NAD+ oxidoreductase (EC 1.1.1.27), encoded by fig|557855.3.peg.2175 or fig|557855.3.peg.2175.
- ATP + Pyruvate <=> ADP + Phosphoenolpyruvate + H+ in the cytosol_0. ATP pyruvate 2 O phosphotransferase (EC 2.7.1.40), encoded by fig|557855.3.peg.4418.
- 2-Phospho-D-glycerate <=> H2O + Phosphoenolpyruvate in the cytosol_0. 2 phospho D glycerate hydro lyase phosphoenolpyruvate forming (EC 4.2.1.11), encoded by fig|557855.3.peg.627.
- Pyruvate + TPP + H+ => CO2 + 2-Hydroxyethyl-ThPP in the cytosol_0. pyruvate thiamin diphosphate acetaldehydetransferase decarboxylating (EC 1.2.4.1, 2.2.1.6, 4.1.1.1), encoded by ((fig|557855.3.peg.4516 or fig|557855.3.peg.2628) and fig|557855.3.peg.4515) or fig|557855.3.peg.5330.
- Lipoamide + 2-Hydroxyethyl-ThPP <=> TPP + S-Acetyldihydrolipoamide in the cytosol_0. 2-(alpha-Hydroxyethyl)thiamine diphosphate:lipoamide (EC 1.2.4.1), encoded by fig|557855.3.peg.5330.
- Acetyl-CoA + Dihydrolipoamide <=> CoA + S-Acetyldihydrolipoamide in the cytosol_0. acetyl-CoA:enzyme N6-(dihydrolipoyl)lysine S-acetyltransferase (EC 2.3.1.12), encoded by fig|557855.3.peg.2783.
- 2 H+ + 2 Glucose-1-phosphate <=> D-Glucose + alpha-D-glucose-1,6-biphosphate in the cytosol_0. D-Glucose-1-phosphate:D-glucose-1-phosphate 6-phosphotransferase (EC 2.7.1.41), encoded by fig|557855.3.peg.3762 or fig|557855.3.peg.3005.
- D-Glucose <=> beta-D-Glucose in the cytosol_0. D glucose 1 epimerase (EC 5.1.3.3), encoded by fig|557855.3.peg.2837.
- ATP + beta-D-Glucose <=> ADP + H+ + beta-D-Glucose 6-phosphate in the cytosol_0. ATP beta D glucose 6 phosphotransferase (EC 2.7.1.1, 2.7.1.2), encoded by fig|557855.3.peg.610 or fig|557855.3.peg.4672 or fig|557855.3.peg.3999.
- beta-D-Glucose 6-phosphate <=> D-fructose-6-phosphate in the cytosol_0. beta-D-Glucose 6-phosphate ketol-isomerase (EC 5.3.1.9), encoded by fig|557855.3.peg.2026.
- D-glucose-6-phosphate <=> beta-D-Glucose 6-phosphate in the cytosol_0. alpha-D-Glucose 6-phosphate ketol-isomerase (EC 5.1.3.15, 5.3.1.9), encoded by fig|557855.3.peg.2026.
- 2-Phospho-D-glycerate <=> 3-Phosphoglycerate in the cytosol_0. 2-Phospho-D-glycerate 2,3-phosphomutase (EC 5.4.2.1, 5.4.2.11, 5.4.2.12), encoded by fig|557855.3.peg.4581.
- ATP + 3-Phosphoglycerate <=> ADP + 1,3-Bisphospho-D-glycerate in the cytosol_0. ATP:3-phospho-D-glycerate 1-phosphotransferase (EC 2.7.2.3), encoded by fig|557855.3.peg.4414.
- H+ + 1,3-Bisphospho-D-glycerate <=> DPG in the cytosol_0. 3 phospho D glycerate 1 2 phosphomutase (EC 5.4.2.1, 5.4.2.4), encoded by fig|557855.3.peg.391.
- NADPH + H+ + 1,3-Bisphospho-D-glycerate => NADP + Phosphate + Glyceraldehyde3-phosphate in the cytosol_0. D-Glyceraldehyde-3-phosphate:NADP+ oxidoreductase(phosphorylating) (EC 1.2.1.13, 1.2.1.59), encoded by fig|557855.3.peg.1073 or fig|557855.3.peg.5326 or fig|557855.3.peg.2619.
- Glyceraldehyde3-phosphate <=> Glycerone-phosphate in the cytosol_0. D glyceraldehyde 3 phosphate aldose ketose isomerase (EC 5.3.1.1), encoded by fig|557855.3.peg.346.
- NAD + Ethanol <=> NADH + H+ + Acetaldehyde in the cytosol_0. Ethanol:NAD+ oxidoreductase (EC 1.1.1.1, 1.1.1.71), encoded by fig|557855.3.peg.2088 or fig|557855.3.peg.2088.
- H2O + NAD + Acetaldehyde => NADH + Acetate + 2 H+ in the cytosol_0. Acetaldehyde:NAD+ oxidoreductase (EC 1.2.1.3, 1.2.1.5), encoded by fig|557855.3.peg.2299 or fig|557855.3.peg.2615 or fig|557855.3.peg.2750 or fig|557855.3.peg.3403.
- Glucose-1-phosphate <=> D-glucose-6-phosphate in the cytosol_0. alpha-D-Glucose 1-phosphate 1,6-phosphomutase (EC 5.4.2.2, 5.4.2.5), encoded by fig|557855.3.peg.391.

Genes: fig|557855.3.peg.5330, fig|557855.3.peg.4418, fig|557855.3.peg.2299, fig|557855.3.peg.2615, fig|557855.3.peg.2750, fig|557855.3.peg.3403, fig|557855.3.peg.2026, fig|557855.3.peg.2175, fig|557855.3.peg.346, fig|557855.3.peg.2783, fig|557855.3.peg.610, fig|557855.3.peg.4672, fig|557855.3.peg.3999, fig|557855.3.peg.3762, fig|557855.3.peg.3005, fig|557855.3.peg.4414, fig|557855.3.peg.4581, fig|557855.3.peg.2088, fig|557855.3.peg.4516, fig|557855.3.peg.2628, fig|557855.3.peg.4515, fig|557855.3.peg.627, fig|557855.3.peg.391, fig|557855.3.peg.1073, fig|557855.3.peg.5326, fig|557855.3.peg.2619, fig|557855.3.peg.2837